Organism: Terrihabitans soli IZ6, genome GCF_014191545.1 (Alphaproteobacteria); 4 of 12 orthologous groups of one pathway present.

- MenH, 2-succinyl-6-hydroxy-2,4-cyclohexadiene-1-carboxylate synthase (COG0596; EC 4.2.99.20): IZ6_RS03370 (WP_222876603.1, 295 aa), IZ6_RS03450 (WP_222876618.1, 258 aa), IZ6_RS05955 (WP_222877081.1, 313 aa), IZ6_RS06420 (WP_222877170.1, 258 aa), IZ6_RS07760 (WP_222877410.1, 231 aa), IZ6_RS08085 (WP_222877471.1, 301 aa), IZ6_RS08375 (WP_222874617.1, 258 aa), IZ6_RS10200 (WP_222874953.1, 250 aa), IZ6_RS15755 (WP_222875973.1, 257 aa)
  5-enolpyruvoyl-6-hydroxy-2-succinyl-cyclohex-3-ene-1-carboxylate = (1R,6R)-6-hydroxy-2-succinyl-cyclohexa-2,4-diene-1-carboxylate + pyruvate
- MenE/FadK, O-succinylbenzoic acid-CoA ligase (COG0318; EC 6.2.1.26): IZ6_RS02210 (WP_222876396.1, 596 aa), IZ6_RS08490 (WP_222874638.1, 511 aa), IZ6_RS11135 (WP_222875124.1, 494 aa), IZ6_RS13425 (WP_222875551.1, 857 aa), IZ6_RS15960 (WP_225874056.1, 514 aa)
  2-succinylbenzoate + ATP + CoA = 2-succinylbenzoyl-CoA + AMP + diphosphate
- FadM, 1,4-dihydroxy-2-naphthoyl-CoA hydrolase (COG0824; EC 3.1.2.28): IZ6_RS03095 (WP_225873984.1, 128 aa)
  1,4-dihydroxy-2-naphthoyl-CoA + H2O = 1,4-dihydroxy-2-naphthoate + CoA + H(+)
- MtnN, Futalosine hydrolase (COG0775; EC 3.2.2.26): IZ6_RS06705 (WP_222877223.1, 215 aa), IZ6_RS13650 (WP_222875592.1, 224 aa)
  futalosine + H2O = dehypoxanthine futalosine + hypoxanthine
Not found in this genome: MenF (COG1169), MenD (COG1165), MenC (COG1441), MenB (COG0447), MenA (COG1575), MqnA (COG1427), Add (COG1816), MqnD (COG2107)

Pathway or system: Menaquinone biosynthesis.
